Cysteine and methionine metabolism - Glutamicibacter sp. ZJUTW
KEGG pathway glu00270
Organism: Glutamicibacter sp. ZJUTW (Prokaryotes > Bacteria > Actinomycetota > Glutamicibacter)
Derived from the reference map by orthology, which does not show that the pathway is active here.
Class: Metabolism > Amino acid metabolism

Cysteine biosynthesis, serine => cysteine (module M00021, complete in this genome):
1) L-Serine <=> O-Acetyl-L-serine. L-Serine + Acetyl-CoA <=> O-Acetyl-L-serine + CoA (R00586, EC 2.3.1.30). Catalysed by serine O-acetyltransferase: cysE (F0M17_07855).
2) O-Acetyl-L-serine + Hydrogen sulfide => L-Cysteine. O-Acetyl-L-serine + Hydrogen sulfide <=> L-Cysteine + Acetate (R00897, EC 2.5.1.47). Catalysed by cysteine synthase: cysK (F0M17_07860), F0M17_08995.

Methionine biosynthesis, aspartate => homoserine => methionine (module M00017, partly present):
1) L-Aspartate => 4-Phospho-L-aspartate. ATP + L-Aspartate <=> ADP + 4-Phospho-L-aspartate (R00480, EC 2.7.2.4). Catalysed by aspartate kinase: F0M17_01515.
2) 4-Phospho-L-aspartate => L-Aspartate 4-semialdehyde. L-Aspartate 4-semialdehyde + Orthophosphate + NADP+ <=> 4-Phospho-L-aspartate + NADPH + H+ (R02291, EC 1.2.1.11). Catalysed by aspartate-semialdehyde dehydrogenase: asd (F0M17_11745).
3) L-Aspartate 4-semialdehyde <=> L-Homoserine. L-Homoserine + NAD+ <=> L-Aspartate 4-semialdehyde + NADH + H+ (R01773, EC 1.1.1.3). Catalysed by homoserine dehydrogenase: F0M17_06245. Alternatively: L-Homoserine + NADP+ <=> L-Aspartate 4-semialdehyde + NADPH + H+ (R01775, EC 1.1.1.3). Catalysed by homoserine dehydrogenase: F0M17_06245.
4) L-Homoserine <=> O-Succinyl-L-homoserine. Succinyl-CoA + L-Homoserine <=> CoA + O-Succinyl-L-homoserine (R01777, EC 2.3.1.46). Catalysed by homoserine O-acetyltransferase/O-succinyltransferase: F0M17_04530.
5) O-Succinyl-L-homoserine => L-Cystathionine. O-Succinyl-L-homoserine + L-Cysteine <=> L-Cystathionine + Succinate (R03260, EC 2.5.1.48). Catalysed by cystathionine gamma-synthase: F0M17_02695, F0M17_03600, F0M17_11820.
6) From the product of step 3: L-Homoserine => O-Phospho-L-homoserine. ATP + L-Homoserine <=> ADP + O-Phospho-L-homoserine (R01771, EC 2.7.1.39). Catalysed by homoserine kinase: thrB (F0M17_06255).
7) O-Phospho-L-homoserine => L-Cystathionine. Reaction R13363. No gene is listed for this step.
8) L-Cystathionine => L-Homocysteine. Reaction R01286. No gene is listed for this step.
9) L-Homocysteine => L-Methionine. 5-Methyltetrahydropteroyltri-L-glutamate + L-Homocysteine <=> Tetrahydropteroyltri-L-glutamate + L-Methionine (R04405, EC 2.1.1.14). Catalysed by 5-methyltetrahydropteroyltriglutamate--homocysteine methyltransferase: F0M17_03580.

Cysteine biosynthesis, methionine => cysteine (module M00609, partly present):
1) L-Methionine => S-Adenosyl-L-methionine. Orthophosphate + Diphosphate + S-Adenosyl-L-methionine <=> ATP + L-Methionine + H2O (R00177, EC 2.5.1.6). Catalysed by S-adenosylmethionine synthetase: F0M17_08590.
2) S-Adenosyl-L-methionine => S-Adenosyl-L-homocysteine. Reaction R10404. No gene is listed for this step.
3) S-Adenosyl-L-homocysteine => S-Ribosyl-L-homocysteine. S-Adenosyl-L-homocysteine + H2O <=> S-Ribosyl-L-homocysteine + Adenine (R00194, EC 3.2.2.9). Catalysed by adenosylhomocysteine nucleosidase: F0M17_05340.
4) S-Ribosyl-L-homocysteine => L-Homocysteine. S-Ribosyl-L-homocysteine <=> (S)-4,5-Dihydroxypentane-2,3-dione + L-Homocysteine (R01291, EC 4.4.1.21). Catalysed by S-ribosylhomocysteine lyase: F0M17_05345.
5) L-Homocysteine => L-Cystathionine. Reaction R10305. No gene is listed for this step.
6) L-Cystathionine <=> L-Cysteine. Reaction R01001. No gene is listed for this step.

Further reactions:
5'-Methylthioadenosine => 5-Methylthio-D-ribose. 5'-Methylthioadenosine + H2O <=> Adenine + 5-Methylthio-D-ribose (R01401, EC 3.2.2.9). Catalysed by adenosylhomocysteine nucleosidase: F0M17_05340.
5'-Methylthioadenosine => S-Methyl-5-thio-D-ribose 1-phosphate. 5'-Methylthioadenosine + Orthophosphate <=> Adenine + S-Methyl-5-thio-D-ribose 1-phosphate (R01402, EC 2.4.2.28). Catalysed by purine-nucleoside/S-methyl-5'-thioadenosine phosphorylase / adenosine deaminase: F0M17_10385.
L-Serine + L-Homocysteine => L-Cystathionine. L-Serine + L-Homocysteine <=> L-Cystathionine + H2O (R01290, EC 4.2.1.22). Catalysed by cystathionine beta-synthase: F0M17_11825.
Methanethiol => L-Methionine. O-Acetyl-L-homoserine + Methanethiol <=> L-Methionine + Acetate (R00651, EC 2.5.1.49). Catalysed by O-acetylhomoserine (thiol)-lyase: F0M17_01230, F0M17_03595, F0M17_04525.
L-Homoserine => O-Acetyl-L-homoserine. Acetyl-CoA + L-Homoserine <=> CoA + O-Acetyl-L-homoserine (R01776, EC 2.3.1.31). Catalysed by homoserine O-acetyltransferase/O-succinyltransferase: F0M17_04530.
O-Acetyl-L-homoserine => L-Homocysteine. O-Acetyl-L-homoserine + Hydrogen sulfide <=> L-Homocysteine + Acetate (R01287, EC 2.5.1.49). Catalysed by O-acetylhomoserine (thiol)-lyase: F0M17_01230, F0M17_03595, F0M17_04525.
O-Acetyl-L-homoserine => L-Homocysteine. O-Acetyl-L-homoserine + Thiosulfate + Thioredoxin + H+ <=> L-Homocysteine + Sulfite + Thioredoxin disulfide + Acetate (R02026). Catalysed by cystathionine gamma-synthase: F0M17_02695, F0M17_03600, F0M17_11820; O-acetylhomoserine (thiol)-lyase: F0M17_01230, F0M17_03595, F0M17_04525.
O-Acetyl-L-homoserine => L-Cystathionine. O-Acetyl-L-homoserine + L-Cysteine <=> L-Cystathionine + Acetate (R03217, EC 2.5.1.48). Catalysed by cystathionine gamma-synthase: F0M17_02695, F0M17_03600, F0M17_11820.
O-Succinyl-L-homoserine => 2-Oxobutanoate. O-Succinyl-L-homoserine + H2O <=> 2-Oxobutanoate + Succinate + Ammonia (R00999, EC 2.5.1.48). Catalysed by cystathionine gamma-synthase: F0M17_02695, F0M17_03600, F0M17_11820.
2-Oxobutanoate <=> (S)-2-Aminobutanoate. (S)-2-Aminobutanoate + 2-Oxoglutarate <=> 2-Oxobutanoate + L-Glutamate (R10991, EC 2.6.1.42). Catalysed by branched-chain amino acid aminotransferase: F0M17_07220.
O-Succinyl-L-homoserine => L-Homocysteine. O-Succinyl-L-homoserine + Hydrogen sulfide <=> L-Homocysteine + Succinate (R01288, EC 2.5.1.48). Catalysed by cystathionine gamma-synthase: F0M17_02695, F0M17_03600, F0M17_11820.
L-Cysteine <=> Pyruvate. L-Cysteine + H2O <=> Hydrogen sulfide + Pyruvate + Ammonia (R00782, EC 4.4.1.28). Catalysed by L-cysteine desulfidase: F0M17_08995.
3-Sulfino-L-alanine => 3-Sulfinylpyruvate. 3-Sulfino-L-alanine + 2-Oxoglutarate <=> 3-Sulfinylpyruvate + L-Glutamate (R02619, EC 2.6.1.1). Catalysed by aspartate aminotransferase: F0M17_11655.
Mercaptopyruvate => Pyruvate. Mercaptopyruvate + Thioredoxin <=> Hydrogen sulfide + Pyruvate + Thioredoxin disulfide (R03105, EC 2.8.1.2). Catalysed by thiosulfate/3-mercaptopyruvate sulfurtransferase: F0M17_06180, F0M17_10000.
L-Cysteine <=> Mercaptopyruvate. L-Cysteine + 2-Oxoglutarate <=> Mercaptopyruvate + Glutamate (R00896, EC 2.6.1.1). Catalysed by aspartate aminotransferase: F0M17_11655.
L-Cysteate <=> 3-Sulfopyruvate. L-Cysteate + 2-Oxoglutarate <=> 3-Sulfopyruvate + L-Glutamate (R02433, EC 2.6.1.1). Catalysed by aspartate aminotransferase: F0M17_11655.
L-Serine => Dehydroalanine. L-Serine <=> Dehydroalanine + H2O (R00590, EC 4.3.1.17). Catalysed by L-serine dehydratase: F0M17_12845.
O-Phospho-L-serine <=> 3-Phosphonooxypyruvate. O-Phospho-L-serine + 2-Oxoglutarate <=> 3-Phosphonooxypyruvate + L-Glutamate (R04173, EC 2.6.1.52). Catalysed by phosphoserine aminotransferase: F0M17_02935.
3-Phosphonooxypyruvate <=> 3-Phospho-D-glycerate. 3-Phospho-D-glycerate + NAD+ <=> 3-Phosphonooxypyruvate + NADH + H+ (R01513, EC 1.1.1.95). Catalysed by D-3-phosphoglycerate dehydrogenase / 2-oxoglutarate reductase: F0M17_07135.
O-Phospho-L-serine => L-Cysteine. O-Phospho-L-serine + Hydrogen sulfide <=> L-Cysteine + Orthophosphate (R07274, EC 2.5.1.47). Catalysed by cysteine synthase: cysK, F0M17_08995.

Modules complete in this genome:
Cysteine biosynthesis, serine => cysteine (M00021)
